Glucosinolate biosynthesis in Pantoea vagans (strain C9-1)
Subsystem of Path2Models BMID000000141043, a genome-scale metabolic model of Pantoea vagans (strain C9-1). It holds 3 reactions and 3 genes.
The model assigns no subsystems; reactions are grouped by the KEGG pathway of their KEGG reaction, so a group may be only a fragment of its pathway. Arrows are two-way because the pipeline did not curate directions.

reaction | equation | compartment | EC | gene rule | PMID
L-Valine:2-oxoglutarate aminotransferase | 3-methyl-2-oxobutanoate + L-glutamate ⇌ L-valine zwitterion + 2-oxoglutarate | intracellular | 2.6.1.42, 2.6.1.6 | Pvag_3109 or Pvag_2108 or Pvag_3293 | -
L-Isoleucine:2-oxoglutarate aminotransferase | 2-oxoglutarate + L-isoleucine zwitterion ⇌ (S)-3-methyl-2-oxovalerate + L-glutamate | intracellular | 2.6.1.42, 2.6.1.67 | Pvag_3109 | -
L-Leucine:2-oxoglutarate aminotransferase | 4-methyl-2-oxopentanoate + L-glutamate ⇌ L-leucine zwitterion + 2-oxoglutarate | intracellular | 2.6.1.42, 2.6.1.6, 2.6.1.67 | Pvag_3109 | -

Genes: Pvag_3109, Pvag_2108, Pvag_3293